(S)-3-hydroxy-3-methylglutaryl-CoA degradation in Genlisea aurea

Class: Metabolic intermediate metabolism. Proteins placed by automatic annotation (unreviewed entries).

Sub-pathway: acetoacetate from (S)-3-hydroxy-3-methylglutaryl-CoA
Step 1 of 1: hydroxymethylglutaryl-CoA lyase (EC 4.1.3.4). Genes: M569_09626 (S8CE71)
  (3S)-3-hydroxy-3-methylglutaryl-CoA = acetoacetate + acetyl-CoA [RHEA:24404]
